Pathway: Naphthalene degradation - Mycolicibacterium sediminis
KEGG pathway msei00626
Organism: Mycolicibacterium sediminis (Prokaryotes > Bacteria > Actinomycetota > Mycolicibacterium)
The steps and any description are KEGG's general ones. This genome's genes are matched to them by orthology.
Class: Metabolism > Xenobiotics biodegradation and metabolism

Reactions
- 1-Hydroxymethylnaphthalene => 1-Naphthaldehyde. 1-Hydroxymethylnaphthalene + NAD+ <=> 1-Naphthaldehyde + NADH + H+ (R06917, EC 1.1.1.1). Catalysed by S-(hydroxymethyl)glutathione dehydrogenase / alcohol dehydrogenase: MSEDJ_01200, MSEDJ_10660; alcohol dehydrogenase, propanol-preferring: adhA (MSEDJ_28540), MSEDJ_52440.
- (2-Naphthyl)methanol => 2-Naphthaldehyde. (2-Naphthyl)methanol + NAD+ <=> 2-Naphthaldehyde + NADH + H+ (R06927, EC 1.1.1.1). Catalysed by S-(hydroxymethyl)glutathione dehydrogenase / alcohol dehydrogenase: MSEDJ_01200, MSEDJ_10660; alcohol dehydrogenase, propanol-preferring: adhA, MSEDJ_52440.
